Pathway: Quorum sensing - Pseudomonas canadensis
KEGG pathway pcaa02024
Organism: Pseudomonas canadensis (Prokaryotes > Bacteria > other Gammaproteobacteria > Pseudomonas)
Genes are placed on KEGG's reference pathway by orthology. The organism may not use every step.
Class: Cellular Processes > Cellular community - prokaryotes

[Interactions and regulation (reference wiring, genes placed by orthology)]
  V6L78_12655 [qseC] activates V6L78_12650 [qseB] and V6L78_24035 [kdpE]/V6L78_25705 [kdpE] by phosphorylation.
  crp/V6L78_02390 [crp]/V6L78_26395 [crp] induces expression of V6L78_02910 [zur].
  V6L78_14560 [toxJ] induces expression of ribA, ribD, V6L78_22040 [TC.BAT2]/V6L78_22045 [TC.BAT2]/V6L78_27280 [TC.BAT2] and adeC group (adeC, V6L78_14710 [oprM], V6L78_14990 [oprM], V6L78_15370 [oprM], V6L78_20655 [oprM], V6L78_29765 [oprM]).

[Genes]
  hfq (V6L78_00785): (GenBank) RNA chaperone Hfq [K03666]
  trpE (V6L78_06345): (GenBank) anthranilate synthase component I [K01657; EC 4.1.3.27]
  V6L78_06350: aminodeoxychorismate/anthranilate synthase component II [K01658; EC 4.1.3.27]
  V6L78_05580: alpha/beta hydrolase [K18100; EC 2.4.1.-]
  V6L78_22945: 3-deoxy-7-phosphoheptulonate synthase [K01626; EC 2.5.1.54]
  V6L78_25480: 3-deoxy-7-phosphoheptulonate synthase class II [K01626; EC 2.5.1.54]
  V6L78_25575: 3-deoxy-7-phosphoheptulonate synthase [K01626; EC 2.5.1.54]
  V6L78_12655: ATP-binding protein [K07645; EC 2.7.13.3]
  V6L78_12650: response regulator [K07666]
  V6L78_24035: response regulator [K07667]
  V6L78_25705: response regulator [K07667]
  V6L78_06315: ABC transporter substrate-binding protein [K02055]
  V6L78_16950: ABC transporter substrate-binding protein [K02055]
  V6L78_21965: ABC transporter substrate-binding protein [K02055]
  V6L78_23935: ABC transporter substrate-binding protein [K02055]
  ydcS (V6L78_28625): (GenBank) putative ABC transporter substrate-binding protein YdcS [K02055]
  V6L78_29195: extracellular solute-binding protein [K02055]
  V6L78_06325: ABC transporter permease [K02053]
  V6L78_16955: ABC transporter permease [K02053]
  V6L78_16960: ABC transporter permease subunit [K02053]
  V6L78_21945: ABC transporter permease [K02053]
  V6L78_23950: ABC transporter permease [K02053]
  V6L78_28640: ABC transporter permease [K02053]
  V6L78_06320: ABC transporter permease [K02054]
  V6L78_21940: ABC transporter permease [K02054]
  V6L78_23945: ABC transporter permease subunit [K02054]
  V6L78_28635: ABC transporter permease [K02054]
  V6L78_06310: ABC transporter ATP-binding protein [K02052]
  V6L78_16965: ABC transporter ATP-binding protein [K02052]
  V6L78_21935: ABC transporter ATP-binding protein [K02052]
  V6L78_23955: ABC transporter ATP-binding protein [K02052]
  V6L78_28630: ABC transporter ATP-binding protein [K02052]
  V6L78_00625: branched-chain amino acid ABC transporter substrate-binding protein [K01999]
  V6L78_14695: ABC transporter substrate-binding protein [K01999]
  V6L78_15495: ABC transporter substrate-binding protein [K01999]
  V6L78_16280: branched-chain amino acid ABC transporter substrate-binding protein [K01999]
  V6L78_27625: branched-chain amino acid ABC transporter substrate-binding protein [K01999]
  V6L78_00620: branched-chain amino acid ABC transporter permease [K01997]
  V6L78_14690: branched-chain amino acid ABC transporter permease [K01997]
  V6L78_15485: branched-chain amino acid ABC transporter permease [K01997]
  V6L78_16260: branched-chain amino acid ABC transporter permease [K01997]
  livH (V6L78_27630): (GenBank) high-affinity branched-chain amino acid ABC transporter permease LivH [K01997]
  livM (V6L78_00615): (GenBank) high-affinity branched-chain amino acid ABC transporter permease LivM [K01998]
  V6L78_14685: branched-chain amino acid ABC transporter permease [K01998]
  V6L78_15490: branched-chain amino acid ABC transporter permease [K01998]
  V6L78_16265: ABC transporter ATP-binding protein [K01998]
  V6L78_27635: high-affinity branched-chain amino acid ABC transporter permease LivM [K01998]
  V6L78_00610: ATP-binding cassette domain-containing protein [K01995]
  V6L78_14680: ABC transporter ATP-binding protein [K01995]
  V6L78_15480: ABC transporter ATP-binding protein [K01995]
  V6L78_16270: ABC transporter ATP-binding protein [K01995]
  livG (V6L78_27640): (GenBank) high-affinity branched-chain amino acid ABC transporter ATP-binding protein LivG [K01995]
  V6L78_00605: ABC transporter ATP-binding protein [K01996]
  V6L78_14675: ABC transporter ATP-binding protein [K01996]
  V6L78_15500: ABC transporter ATP-binding protein [K01996]
  V6L78_16275: ABC transporter ATP-binding protein [K01996]
  V6L78_27645: ABC transporter ATP-binding protein [K01996]
  fadD2 (V6L78_10275): (GenBank) long-chain-fatty-acid--CoA ligase FadD2 [K01897; EC 6.2.1.3]
  fadD1 (V6L78_10280): (GenBank) long-chain-fatty-acid--CoA ligase FadD1 [K01897; EC 6.2.1.3]
  V6L78_17240: AMP-binding protein [K01897; EC 6.2.1.3]
  V6L78_24925: AMP-binding protein [K01897; EC 6.2.1.3]
  V6L78_02390: Crp/Fnr family transcriptional regulator [K10914]
  crp (V6L78_06370): (GenBank) cAMP-activated global transcriptional regulator CRP [K10914]
  V6L78_26395: cyclic nucleotide-binding domain-containing protein [K10914]
  V6L78_02910: Fur family transcriptional regulator [K09823]
  V6L78_14560: helix-turn-helix transcriptional regulator [K20330]
  ribA (V6L78_06860): (GenBank) GTP cyclohydrolase II [K01497; EC 3.5.4.25]
  ribD (V6L78_06825): (GenBank) bifunctional diaminohydroxyphosphoribosylaminopyrimidine deaminase/5-amino-6-(5-phosphoribosylamino)uracil reductase RibD [K11752; EC 3.5.4.26, 1.1.1.193]
  V6L78_22040: DMT family transporter [K09936]
  V6L78_22045: DMT family transporter [K09936]
  V6L78_27280: DMT family transporter [K09936]
  adeC (V6L78_14555): (GenBank) AdeC/AdeK/OprM family multidrug efflux complex outer membrane factor [K18139]
  V6L78_14710: efflux transporter outer membrane subunit [K18139]
  V6L78_14990: efflux transporter outer membrane subunit [K18139]
  V6L78_15370: efflux transporter outer membrane subunit [K18139]
  V6L78_20655: efflux transporter outer membrane subunit [K18139]
  adeC (V6L78_27480): (GenBank) AdeC/AdeK/OprM family multidrug efflux complex outer membrane factor [K18139]
  V6L78_29765: efflux transporter outer membrane subunit [K18139]
  V6L78_19505: ABC transporter substrate-binding protein [K02035]
  V6L78_20355: ABC transporter substrate-binding protein [K02035]
  V6L78_20390: ABC transporter substrate-binding protein [K02035]
  V6L78_22970: ABC transporter substrate-binding protein [K02035]
  V6L78_25910: ABC transporter substrate-binding protein [K02035]
  V6L78_31390: ABC transporter substrate-binding protein [K02035]
  V6L78_19510: ABC transporter permease [K02033]
  V6L78_20385: ABC transporter permease [K02033]
  V6L78_22965: ABC transporter permease [K02033]
  V6L78_25930: ABC transporter permease [K02033]
  V6L78_31395: ABC transporter permease [K02033]
  V6L78_19515: ABC transporter permease [K02034]
  V6L78_20380: ABC transporter permease [K02034]
  V6L78_22960: ABC transporter permease [K02034]
  V6L78_25925: ABC transporter permease [K02034]
  V6L78_31400: ABC transporter permease [K02034]
  V6L78_19520: ABC transporter ATP-binding protein [K02031]
  V6L78_20375: ABC transporter ATP-binding protein [K02031]
  V6L78_22955: ABC transporter ATP-binding protein [K02031]
  V6L78_25920: ABC transporter ATP-binding protein [K02031]
  V6L78_31380: ABC transporter ATP-binding protein [K02031]
  V6L78_25915: ABC transporter ATP-binding protein [K02032]
  yidC (V6L78_03300): (GenBank) membrane protein insertase YidC [K03217]
  secE (V6L78_06495): (GenBank) preprotein translocase subunit SecE [K03073]
  secG (V6L78_08220): (GenBank) preprotein translocase subunit SecG [K03075]
  secY (V6L78_06660): (GenBank) preprotein translocase subunit SecY [K03076]
  yajC (V6L78_09065): (GenBank) preprotein translocase subunit YajC [K03210]
  secA (V6L78_09785): (GenBank) preprotein translocase subunit SecA [K03070; EC 7.4.2.8]
  ftsY (V6L78_05115): (GenBank) signal recognition particle-docking protein FtsY [K03110]
  secB (V6L78_01670): (GenBank) protein-export chaperone SecB [K03071]
  ffh (V6L78_09375): (GenBank) signal recognition particle protein [K03106; EC 3.6.5.4]
